A KEGG organism pathway
Organism: Campylobacter californiensis (Prokaryotes > Bacteria > Campylobacterota > Campylobacter)
Derived from the reference map by orthology, which does not show that the pathway is active here.

Reactions
2-Oxo-3-hydroxy-4-phosphobutanoate <=> O-Phospho-4-hydroxy-L-threonine. O-Phospho-4-hydroxy-L-threonine + 2-Oxoglutarate <=> 2-Oxo-3-hydroxy-4-phosphobutanoate + L-Glutamate (R05085, EC 2.6.1.52). Catalysed by phosphoserine aminotransferase: serC (CCAL_1508).
O-Phospho-4-hydroxy-L-threonine => 4-Hydroxy-L-threonine. O-Phospho-4-hydroxy-L-threonine + H2O <=> 4-Hydroxy-L-threonine + Orthophosphate (R05086, EC 4.2.3.1). Catalysed by threonine synthase: thrC (CCAL_0666), CCAL_1217.

This pathway is Vitamin B6 metabolism - Campylobacter californiensis.
KEGG pathway ccaq00750
Class: Metabolism > Metabolism of cofactors and vitamins
